# Amino acid metabolism > degradation > gamma-aminobutyrate (GABA) > gamma-hydroxybutyrate formation

Organism: Chenopodium quinoa
Source: MapMan bin assignment (PLAZA 5.0)

Amino acid metabolism > degradation > gamma-aminobutyrate (GABA) > gamma-hydroxybutyrate formation > bifunctional gamma-hydroxybutyrate dehydrogenase and glyoxylate reductase (4):
- AUR62038153
- LOC110684333 (glyoxylate/succinic semialdehyde reductase 2, chloroplastic-like)
- LOC110700238 (glyoxylate/succinic semialdehyde reductase 1-like)
- LOC110727491 (glyoxylate/succinic semialdehyde reductase 1-like)

Identifier: 4.2.2.3
Parent bin: Amino acid metabolism > degradation > gamma-aminobutyrate (GABA)
Child terms with annotated genes: Amino acid metabolism > degradation > gamma-aminobutyrate (GABA) > gamma-hydroxybutyrate formation > bifunctional gamma-hydroxybutyrate dehydrogenase and glyoxylate reductase (4)
